CTP biosynthesis via salvage pathway in Panicum miliaceum

Class: Pyrimidine metabolism. Proteins placed by automatic annotation (unreviewed entries).

Sub-pathway: CTP from cytidine
Step 1 of 3: uridine/cytidine kinase (EC 2.7.1.48). Genes: C2845_PM04G20630 (A0A3L6QM02), C2845_PM05G00220 (A0A3L6T3D1)
  uridine + ATP = UMP + ADP + H(+) [RHEA:16825]
  cytidine + ATP = CMP + ADP + H(+) [RHEA:24674]
Step 1 of 3: uridine/cytidine kinase (EC 2.7.1.48). Genes: C2845_PM14G18970 (A0A3L6PTZ1), C2845_PM06G35350 (A0A3L6R9X0), C2845_PM13G23490 (A0A3L6RIA8), C2845_PM03G02450 (A0A3L6TB17)
  cytidine + ATP = CMP + ADP + H(+) [RHEA:24674]
  uridine + ATP = UMP + ADP + H(+) [RHEA:16825]
